FAD biosynthesis in Chryseolinea soli

Class: Cofactor biosynthesis. Proteins placed by automatic annotation (unreviewed entries).

Sub-pathway: FAD from FMN
Step 1 of 1: FAD synthase (EC 2.7.7.2); riboflavin kinase (EC 2.7.1.26). Genes: D4L85_23230 (A0A385SQ72)
  FMN + ATP + H(+) = FAD + diphosphate [RHEA:17237]
  riboflavin + ATP = FMN + ADP + H(+) [RHEA:14357]
